Lysine degradation in Neisseria brasiliensis
Subsystem of 2666100.4 (emmamglass/Bacterial_Pathogens_GENRE_Database), a genome-scale metabolic model of Neisseria brasiliensis. It holds 3 reactions and 3 genes.
The model file names no subsystems; reactions are grouped by the subsystem or pathway that their identifiers have in BiGG, VMH, KEGG or MetaCyc, so a group may be only a fragment of its pathway.
Identifiers like nbl:GJV52_09345 are KEGG genes, often of other species, which seem to stand in for this genome's matching genes.

1. 2-Oxoglutarate Dehydrogenase E1 Component, Putative / Oxoglutarate Decarboxylase, Putative / Alpha-Ketoglutaric Dehydrogenase, Putative, EC 1.2.4.2
   Lipoamide + 2-Oxoadipate <-> S-Glutaryldihydrolipoamide-E + CO2  (cytosol)
   Genes: nbl:GJV52_09345

2. 2-oxoacid dehydrogenase family protein, EC 2.3.1.61
   Glutaryl-CoA + Dihydrolipoamide <-> CoA + H+ + S-Glutaryldihydrolipoamide-E  (cytosol)
   Genes: nbl:GJV52_09350

3. glutarate-semialdehyde:NAD+ oxidoreductase, EC 1.2.1.20
   5-Oxopentanoate + H2O + NAD <-> Glutarate + NADH + 2 H+  (cytosol)
   Genes: nbl:GJV52_01970

Genes: nbl:GJV52_09345, nbl:GJV52_09350, nbl:GJV52_01970